A KEGG organism pathway
Organism: Shewanella vesiculosa (Prokaryotes > Bacteria > other Gammaproteobacteria > Shewanella)
Genes are placed on KEGG's reference pathway by orthology. The organism may not use every step.
Only part of this genome's gene assignments is listed here.

Interactions and regulation (reference wiring, genes placed by orthology)
Orthophosphate is linked to phoR (relation type not given).
phoR activates phoB by phosphorylation.
phoB induces expression of KDH10_000409 [ALP]/KDH10_000410 [ALP]/KDH10_002484 [ALP].
Nitrate/Nitrite is linked to narQ (relation type not given).
Magnesium cation is linked to KDH10_001789 [phoQ] (relation type not given).
KDH10_001789 [phoQ] activates KDH10_001788 [phoP] by phosphorylation.
Polymyxin B is linked to KDH10_001789 [phoQ] (relation type not given).
Potassium cation is linked to envZ (relation type not given).
envZ activates ompR by phosphorylation.
D-Glucose is linked to KDH10_000175 [rcsF] (relation type not given).
torR induces expression of torC, torA and torD.
Nitrogen is linked to glnL (relation type not given).
glnL activates glnG by phosphorylation.
glnG induces expression of glnA/KDH10_004039 [glnA].
Succinate/(S)-Malate/L-Aspartate is linked to KDH10_000200 [dctB] (relation type not given).

Genes
ccoN (KDH10_000972): cytochrome c oxidase cbb3-type subunit I [K00404; EC 7.1.1.9]
ccoO (KDH10_000973): cytochrome c oxidase cbb3-type subunit II [K00405]
ccoP (KDH10_000975): cytochrome c oxidase cbb3-type subunit III [K00406]
petA (KDH10_003759): ubiquinol-cytochrome c reductase iron-sulfur subunit [K00411; EC 7.1.1.8]
cydX (KDH10_001773): cytochrome bd-I ubiquinol oxidase subunit X [K00424; EC 7.1.1.7]
cydB (KDH10_001774): cytochrome bd ubiquinol oxidase subunit II [K00426; EC 7.1.1.7]
KDH10_001024: acetyl-CoA C-acyltransferase [K00626; EC 2.3.1.9]
KDH10_001535: acetyl-CoA C-acyltransferase [K00626; EC 2.3.1.9]
glnD (KDH10_002107): [protein-PII] uridylyltransferase [K00990; EC 2.7.7.59]
KDH10_000409: alkaline phosphatase [K01077; EC 3.1.3.1]
KDH10_000410: alkaline phosphatase [K01077; EC 3.1.3.1]
KDH10_002484: alkaline phosphatase [K01077; EC 3.1.3.1]
KDH10_003551: alkaline phosphatase D family protein [K01113; EC 3.1.3.1]
glsB (KDH10_000058): glutaminase B [K01425; EC 3.5.1.2]
glnA (KDH10_002707): glutamate--ammonia ligase [K01915; EC 6.3.1.2]
KDH10_004039: glutamine synthetase [K01915; EC 6.3.1.2]
dnaA (KDH10_003050): chromosomal replication initiator protein [K02313]
flgM (KDH10_001742): negative regulator of flagellin synthesis FlgM [K02398]
pomA (KDH10_000142): chemotaxis protein MotA [K02556]
KDH10_003668: RNA polymerase factor sigma-54 [K03092]
KDH10_000749: methyl-accepting chemotaxis protein [K03406]
KDH10_000908: methyl-accepting chemotaxis protein [K03406]
torC (KDH10_000951): pentaheme c-type cytochrome TorC [K03532]
torD (KDH10_000949): molecular chaperone TorD [K03533]
csrA (KDH10_001912): carbon storage regulator [K03563]
cybH (KDH10_001073): Ni/Fe-hydrogenase 1 B-type cytochrome subunit [K03620]
KDH10_000175: hypothetical protein [K06080]
msrP (KDH10_000425): methionine sulfoxide reductase catalytic subunit [K07147; EC 1.8.-.-]
phoR (KDH10_000162): two-component system, OmpR family, phosphate regulon sensor histidine kinase PhoR [K07636; EC 2.7.13.3]
KDH10_001789: GHKL domain-containing protein [K07637; EC 2.7.13.3]
envZ (KDH10_002825): two-component system, OmpR family, osmolarity sensor histidine kinase EnvZ [K07638; EC 2.7.13.3]
phoB (KDH10_000161): two-component system, OmpR family, phosphate regulon response regulator PhoB [K07657]
ompR (KDH10_002824): two-component system, OmpR family, phosphate regulon response regulator OmpR [K07659]
KDH10_001788: response regulator transcription factor [K07660]
narQ (KDH10_003835): two-component system, NarL family, nitrate/nitrite sensor histidine kinase NarQ [K07674; EC 2.7.13.3]
uvrY (KDH10_000311): two-component system, NarL family, invasion response regulator UvrY [K07689]
KDH10_002676: response regulator transcription factor [K07693]
glnL (KDH10_002711): two-component system, NtrC family, nitrogen regulation sensor histidine kinase GlnL [K07708; EC 2.7.13.3]
glnG (KDH10_002712): two-component system, NtrC family, nitrogen regulation response regulator GlnG [K07712]
torR (KDH10_000946): two-component system, OmpR family, torCAD operon response regulator TorR [K07772]
arcA (KDH10_002492): two-component system, OmpR family, aerobic respiration control protein ArcA [K07773]
torA (KDH10_000950): trimethylamine-N-oxide reductase TorA [K07811; EC 1.7.2.3]
KDH10_000200: sensor histidine kinase [K10125; EC 2.7.13.3]
crp (KDH10_003774): CRP/FNR family transcriptional regulator, cyclic AMP receptor protein [K10914]
KDH10_000201: TRAP transporter large permease subunit [K11690]
tolC (KDH10_003732): outer membrane channel protein TolC [K12340]
msrQ (KDH10_000426): methionine sulfoxide reductase heme-binding subunit [K17247]
KDH10_000520: low molecular weight phosphotyrosine protein phosphatase [K25307; EC 3.1.3.48]
yehT (KDH10_001391): two-component system, LytTR family, low-concentration pyruvate response regulator [K27883]

This pathway is Two-component system - Shewanella vesiculosa.
KEGG pathway svm02020
Class: Environmental Information Processing > Signal transduction
